Organism: Thermosynechococcus vestitus BP-1, genome GCF_000011345.1 (Cyanobacteriota); 2 of 2 orthologous groups of one pathway present.

- AdhE, Succinate-semialdehyde dehydrogenase (COG1012; EC 1.2.1.16): TLL_RS01105 (WP_011056076.1, 462 aa), TLL_RS01130 (WP_011056082.1, 885 aa), TLL_RS02140 (WP_011056271.1, 980 aa), TLL_RS09660 (WP_164920950.1, 550 aa)
  (1) succinate semialdehyde + NADP(+) + H2O = succinate + NADPH + 2 H(+). (2) succinate semialdehyde + NAD(+) + H2O = succinate + NADH + 2 H(+)
- PutA, Proline dehydrogenase (COG0506; EC 1.5.5.2): TLL_RS02140 (WP_011056271.1, 980 aa)
  L-proline + a quinone = (S)-1-pyrroline-5-carboxylate + a quinol + H(+)

Pathway or system: Proline degradation.
